N(7)-methylguanine-tRNA biosynthesis in Fusarium napiforme

Class: tRNA modification. Proteins placed by automatic annotation (unreviewed entries).

Member: tRNA (guanine(46)-N(7))-methyltransferase (EC 2.1.1.33). Genes: TRM8 (FNAPI_9022, A0A8H5MYJ2)
  guanosine(46) in tRNA + S-adenosyl-L-methionine = N(7)-methylguanosine(46) in tRNA + S-adenosyl-L-homocysteine [RHEA:42708]
Other members. Genes: FNAPI_12607 (A0A8H5IAJ4)
